Organism: Cystobacter ferrugineus. Proteins placed by automatic annotation (unreviewed entries).

Member: glutathione gamma-glutamate hydrolase (EC 3.4.19.13); gamma-glutamyltransferase (EC 2.3.2.2). Genes: BON30_25725 (A0A1L9B6S1)
  an S-substituted glutathione + H2O = an S-substituted L-cysteinylglycine + L-glutamate [RHEA:59468]
  glutathione + H2O = L-cysteinylglycine + L-glutamate [RHEA:28807]
  an N-terminal (5-L-glutamyl)-[peptide] + an alpha-amino acid = 5-L-glutamyl amino acid + an N-terminal L-alpha-aminoacyl-[peptide] [RHEA:23904]

Pathway: glutathione metabolism (sulfur metabolism) in Cystobacter ferrugineus.
